A KEGG organism pathway
Organism: Marivirga tractuosa (Prokaryotes > Bacteria > Bacteroidota > Marivirga)
Derived from the reference map by orthology, which does not show that the pathway is active here.

Reactions:
  2,5-Dichloro-carboxymethylenebut-2-en-4-olide => 2,5-Dichloro-4-oxohex-2-enedioate. 2,5-Dichloro-carboxymethylenebut-2-en-4-olide + H2O <=> 2,5-Dichloro-4-oxohex-2-enedioate (R06835, EC 3.1.1.45). Catalysed by carboxymethylenebutenolidase: Ftrac_0187.
  cis-2-Chloro-4-carboxymethylenebut-2-en-1,4-olide => 2-Chloromaleylacetate. cis-2-Chloro-4-carboxymethylenebut-2-en-1,4-olide + H2O <=> 2-Chloromaleylacetate (R05511, EC 3.1.1.45). Catalysed by carboxymethylenebutenolidase: Ftrac_0187.
  trans-4-Carboxymethylenebut-2-en-4-olide => 2-Maleylacetate. trans-4-Carboxymethylenebut-2-en-4-olide + H2O <=> 2-Maleylacetate (R06838, EC 3.1.1.45). Catalysed by carboxymethylenebutenolidase: Ftrac_0187.
  cis-4-Carboxymethylenebut-2-en-4-olide => 2-Maleylacetate. cis-4-Carboxymethylenebut-2-en-4-olide + H2O <=> 2-Maleylacetate (R03893, EC 3.1.1.45). Catalysed by carboxymethylenebutenolidase: Ftrac_0187.
  Protoanemonin => cis-Acetylacrylate. Protoanemonin + H2O <=> cis-Acetylacrylate (R05510, EC 3.1.1.45). Catalysed by carboxymethylenebutenolidase: Ftrac_0187.
  4-Chlorocatechol => 5-Chloro-2-hydroxymuconic semialdehyde. 4-Chlorocatechol + Oxygen <=> 5-Chloro-2-hydroxymuconic semialdehyde (R05406, EC 1.13.11.2). Catalysed by catechol 2,3-dioxygenase: Ftrac_1810.
  2,3,5-Trichlorodienelactone => 2,3,5-Trichloromaleylacetate. 2,3,5-Trichlorodienelactone + H2O <=> 2,3,5-Trichloromaleylacetate (R09136, EC 3.1.1.45). Catalysed by carboxymethylenebutenolidase: Ftrac_0187.

This pathway is Chlorocyclohexane and chlorobenzene degradation - Marivirga tractuosa.
KEGG pathway mtt00361
Class: Metabolism > Xenobiotics biodegradation and metabolism
